Organism: Allium sativum
Source: MapMan bin assignment (PLAZA 5.0)

Component MPC1 (2):
Asa1G00114, Asa8G02769

Component MPC2 (3):
Asa3G00795, Asa6G06325, Asa7G05402

MapMan bin: Lipid metabolism > fatty acid biosynthesis > citrate shuttle > MPC pyruvate carrier complex
Identifier: 5.1.1.5
Parent bin: Lipid metabolism > fatty acid biosynthesis > citrate shuttle
Child terms with annotated genes: Lipid metabolism > fatty acid biosynthesis > citrate shuttle > MPC pyruvate carrier complex > component MPC1 (2); Lipid metabolism > fatty acid biosynthesis > citrate shuttle > MPC pyruvate carrier complex > component MPC2 (3)
